Organism: Oryza alta
Source: MapMan bin assignment (PLAZA 5.0)

Genes assigned to this bin (2):
- GWHGAZTO030413
- GWHGAZTO080089

MapMan bin: RNA processing > mRNA silencing > transacting siRNA pathway > endoribonuclease (DCL4)
Identifier: 16.9.1.3
Parent bin: RNA processing > mRNA silencing > transacting siRNA pathway
